RNA biosynthesis > organelle machinery > RNA polymerase activities > plastid-encoded RNA polymerase (PEP) complex > core components
Acer truncatum, MapMan bin assignment (PLAZA 5.0)

Identifier: 15.6.1.2.1
Parent bin: RNA biosynthesis > organelle machinery > RNA polymerase activities > plastid-encoded RNA polymerase (PEP) complex
Child terms with annotated genes: RNA biosynthesis > organelle machinery > RNA polymerase activities > plastid-encoded RNA polymerase (PEP) complex > core components > core component RpoC2 (1)

RNA biosynthesis > organelle machinery > RNA polymerase activities > plastid-encoded RNA polymerase (PEP) complex > core components > core component RpoC2 (1):
Atru.chr2.3403
